Biotin metabolism in Aspergillus fumigatus
Subsystem of Fumigatus_GEM (panAsp-GEM), a genome-scale metabolic model of Aspergillus fumigatus. It holds 7 reactions and 8 genes.
The model file names no subsystems; reactions are grouped by the subsystem or pathway that their identifiers have in BiGG, VMH, KEGG or MetaCyc, so a group may be only a fragment of its pathway.

- Malonyl-[acp] methyl ester + Malonyl-[acyl-carrier protein] <-> 3-Ketoglutaryl-[acp] methyl ester + Acyl-carrier protein + CO2 in the mitochondrion. malonyl-[acyl-carrier protein]-methyl-ester:malonyl-[acyl-carrier protein] C-acyltransferase (EC 2.3.1.41, 2.3.1.179), encoded by AFUA_2G05760. KEGG R10115.
- Glutaryl-[acp] methyl ester + Malonyl-[acyl-carrier protein] <-> 3-Ketopimeloyl-[acp] methyl ester + CO2 + Acyl-carrier protein in the mitochondrion. glutaryl-[acp]-methyl-ester:malonyl-[acyl-carrier protein] C-acyltransferase (decarboxylating) (EC 2.3.1.41, 2.3.1.179), encoded by AFUA_2G05760. KEGG R10119.
- 3-Ketoglutaryl-[acp] methyl ester + NADPH <-> 3-Hydroxyglutaryl-[acp] methyl ester + NADP(+) in the cytoplasm. 3-hydroxyglutaryl-[acp]-methyl-ester:NADP+ oxidoreductase (EC 1.1.1.100), encoded by AFUA_5G01040 or AFUA_2G17560 or AFUA_1G14380 or AFUA_3G10540 or AFUA_7G04980. KEGG R10116.
- 3-Ketopimeloyl-[acp] methyl ester + NADPH <-> 3-Hydroxypimeloyl-[acp] methyl ester + NADP(+) in the cytoplasm. 3-hydroxypimeloyl-[acp]-methyl-ester:NADP+ oxidoreductase (EC 1.1.1.100), encoded by AFUA_5G01040 or AFUA_2G17560 or AFUA_1G14380 or AFUA_3G10540 or AFUA_7G04980. KEGG R10120.
- 3 S-adenosyl-L-methionine + 3 dethiobiotin + Sulfur -> 3 5'-deoxyadenosine + 3 L-methionine + 3 biotin in the mitochondrion. dethiobiotin:sulfur sulfurtransferase (EC 2.8.1.6), encoded by AFUA_6G03670. Rhea 22063; KEGG R01078.
- ATP + biotin -> biotinyl-5'-AMP + diphosphate in the mitochondrion. biotin:CoA ligase (AMP-forming); biotin:apo-[carboxylase] ligase (AMP-forming); ATP:biotin adenylyltransferase (EC 6.2.1.11, 6.3.4.9, 6.3.4.10, 6.3.4.11, 6.3.4.15), encoded by AFUA_2G09550. Rhea 31118; KEGG R01074; MetaNetX MNXR96208.
- Apo-[carboxylase] + biotinyl-5'-AMP -> Holo-[carboxylase] + AMP in the mitochondrion. Biotinyl-5'-AMP:apo-[carboxylase] ligase (AMP-forming) (EC 6.3.4.9, 6.3.4.10, 6.3.4.11, 6.3.4.15), encoded by AFUA_2G09550. Rhea 59735; KEGG R05145.